Heme O biosynthesis in Brucella daejeonensis

Class: Porphyrin-containing compound metabolism. Proteins placed by automatic annotation (unreviewed entries).

Sub-pathway: heme O from protoheme
Step 1 of 1: heme o synthase (EC 2.5.1.141). Genes: ctaB (FHS76_003305, A0A7W9AZM8)
  heme b + (2E,6E)-farnesyl diphosphate + H2O = Fe(II)-heme o + diphosphate [RHEA:28070]
